# Biotin metabolism - Paenibacillus protaetiae
KEGG pathway pprt00780
Organism: Paenibacillus protaetiae (Prokaryotes > Bacteria > Bacilli > Paenibacillus)
The steps and any description are KEGG's general ones. This genome's genes are matched to them by orthology.
Class: Metabolism > Metabolism of cofactors and vitamins

Pimeloyl-ACP biosynthesis, BioC-BioH pathway, malonyl-ACP => pimeloyl-ACP (module M00572, partly present)
1. Malonyl-[acyl-carrier protein] => Malonyl-[acp] methyl ester. Reaction R09543. No gene is listed for this step.
2. Malonyl-[acp] methyl ester => 3-Ketoglutaryl-[acp] methyl ester. Malonyl-[acp] methyl ester + Malonyl-[acyl-carrier protein] <=> 3-Ketoglutaryl-[acp] methyl ester + CO2 + Acyl-carrier protein (R10115, EC 2.3.1.179). Catalysed by 3-oxoacyl-[acyl-carrier-protein] synthase II: fabF (ET464_03420), fabF (ET464_05775), ET464_06385, ET464_15635.
3. 3-Ketoglutaryl-[acp] methyl ester => 3-Hydroxyglutaryl-[acp] methyl ester. 3-Ketoglutaryl-[acp] methyl ester + NADPH + H+ <=> 3-Hydroxyglutaryl-[acp] methyl ester + NADP+ (R10116, EC 1.1.1.100). Catalysed by 3-oxoacyl-[acyl-carrier protein] reductase: fabG (ET464_03410), ET464_03910, ET464_04945, ET464_12620, ET464_15485.
4. 3-Hydroxyglutaryl-[acp] methyl ester => Enoylglutaryl-[acp] methyl ester. 3-Hydroxyglutaryl-[acp] methyl ester <=> Enoylglutaryl-[acp] methyl ester + H2O (R10117, EC 4.2.1.59). Catalysed by 3-hydroxyacyl-[acyl-carrier-protein] dehydratase: fabZ (ET464_16415).
5. Enoylglutaryl-[acp] methyl ester => Glutaryl-[acp] methyl ester. Enoylglutaryl-[acp] methyl ester + NADPH + H+ <=> Glutaryl-[acp] methyl ester + NADP+ (R10118, EC 1.3.1.10). Catalysed by enoyl-[acyl-carrier protein] reductase I: fabI (ET464_05750).
6. Glutaryl-[acp] methyl ester => 3-Ketopimeloyl-[acp] methyl ester. Glutaryl-[acp] methyl ester + Malonyl-[acyl-carrier protein] <=> 3-Ketopimeloyl-[acp] methyl ester + CO2 + Acyl-carrier protein (R10119, EC 2.3.1.179). Catalysed by 3-oxoacyl-[acyl-carrier-protein] synthase II: fabF, ET464_06385, ET464_15635.
7. 3-Ketopimeloyl-[acp] methyl ester => 3-Hydroxypimeloyl-[acp] methyl ester. 3-Ketopimeloyl-[acp] methyl ester + NADPH + H+ <=> 3-Hydroxypimeloyl-[acp] methyl ester + NADP+ (R10120, EC 1.1.1.100). Catalysed by 3-oxoacyl-[acyl-carrier protein] reductase: fabG, ET464_03910, ET464_04945, ET464_12620, ET464_15485.
8. 3-Hydroxypimeloyl-[acp] methyl ester => Enoylpimeloyl-[acp] methyl ester. 3-Hydroxypimeloyl-[acp] methyl ester <=> Enoylpimeloyl-[acp] methyl ester + H2O (R10121, EC 4.2.1.59). Catalysed by 3-hydroxyacyl-[acyl-carrier-protein] dehydratase: fabZ.
9. Enoylpimeloyl-[acp] methyl ester => Pimeloyl-[acyl-carrier protein] methyl ester. Enoylpimeloyl-[acp] methyl ester + NADPH + H+ <=> Pimeloyl-[acyl-carrier protein] methyl ester + NADP+ (R10122, EC 1.3.1.10). Catalysed by enoyl-[acyl-carrier protein] reductase I: fabI.
10. Pimeloyl-[acyl-carrier protein] methyl ester => Pimeloyl-[acyl-carrier protein]. Reaction R09725. No gene is listed for this step.

Further reactions
* Biotin => Biotinyl-5'-AMP. ATP + Biotin <=> Diphosphate + Biotinyl-5'-AMP (R01074, EC 6.3.4.15). Catalysed by BirA family transcriptional regulator, biotin operon repressor / biotin---[acetyl-CoA-carboxylase] ligase: ET464_06720.
* Biotinyl-5'-AMP => Holo-[carboxylase]. Biotinyl-5'-AMP + Apo-[carboxylase] <=> AMP + Holo-[carboxylase] (R05145, EC 6.3.4.15). Catalysed by BirA family transcriptional regulator, biotin operon repressor / biotin---[acetyl-CoA-carboxylase] ligase: ET464_06720.
